L-isoleucine biosynthesis in [Pasteurella] mairii

Class: Amino-acid biosynthesis. Proteins placed by automatic annotation (unreviewed entries).

Sub-pathway: 2-oxobutanoate from L-threonine
Step 1 of 1: threonine ammonia-lyase (EC 4.3.1.19). Genes: ilvA (NCTC10699_00289, A0A379B2G1)
  L-threonine = 2-oxobutanoate + NH4(+) [RHEA:22108]

Sub-pathway: L-isoleucine from 2-oxobutanoate
Step 1 of 4: acetolactate synthase (EC 2.2.1.6). Genes: ilvG_1 (NCTC10699_00292, A0A379B325), ilvH (NCTC10699_01028, A0A379B4G2), ilvI (NCTC10699_01029, A0A379B4L1)
  2 pyruvate + H(+) = (2S)-2-acetolactate + CO2 [RHEA:25249]
Step 2 of 4: ketol-acid reductoisomerase (NADP(+)) (EC 1.1.1.86); ketol-acid reductoisomerase [NAD(P)(+)] (EC 1.1.1.383). Genes: ilvC (NCTC10699_02229, A0A379B8K0)
  (2R)-2,3-dihydroxy-3-methylbutanoate + NADP(+) = (2S)-2-acetolactate + NADPH + H(+) [RHEA:22068]
  (2R,3R)-2,3-dihydroxy-3-methylpentanoate + NADP(+) = (S)-2-ethyl-2-hydroxy-3-oxobutanoate + NADPH + H(+) [RHEA:13493]
Step 3 of 4: dihydroxy-acid dehydratase (EC 4.2.1.9). Genes: ilvD_1 (NCTC10699_00290, A0A379B286)
  (2R,3R)-2,3-dihydroxy-3-methylpentanoate = (S)-3-methyl-2-oxopentanoate + H2O [RHEA:27694]
  (2R)-2,3-dihydroxy-3-methylbutanoate = 3-methyl-2-oxobutanoate + H2O [RHEA:24809]
Step 4 of 4: branched-chain-amino-acid transaminase (EC 2.6.1.42). Genes: ilvE (NCTC10699_01152, A0A379B631)
  L-leucine + 2-oxoglutarate = 4-methyl-2-oxopentanoate + L-glutamate [RHEA:18321]
  L-isoleucine + 2-oxoglutarate = (S)-3-methyl-2-oxopentanoate + L-glutamate [RHEA:24801]
  L-valine + 2-oxoglutarate = 3-methyl-2-oxobutanoate + L-glutamate [RHEA:24813]
